A KEGG organism pathway
Organism: Vibrio breoganii (Prokaryotes > Bacteria > other Gammaproteobacteria > Vibrio)
The steps and any description are KEGG's general ones. This genome's genes are matched to them by orthology.

[Reaction sequence 1]
(1) Phosphoenolpyruvate + CO2 => Oxaloacetate. Orthophosphate + Oxaloacetate <=> H2O + Phosphoenolpyruvate + CO2 (R00345, EC 4.1.1.31). Catalysed by phosphoenolpyruvate carboxylase: A6E01_01015.
(2) Oxaloacetate => (S)-Malate. (S)-Malate + NAD+ <=> Oxaloacetate + NADH + H+ (R00342, EC 1.1.1.37). Catalysed by malate dehydrogenase: A6E01_01530.

[Reaction sequence 2 (genes listed for only part of it)]
(1) CO2 + D-Ribulose 1,5-bisphosphate => 3-Phospho-D-glycerate. Reaction R00024. No gene is listed for this step.
(2) 3-Phospho-D-glycerate => 3-Phospho-D-glyceroyl phosphate. ATP + 3-Phospho-D-glycerate <=> ADP + 3-Phospho-D-glyceroyl phosphate (R01512, EC 2.7.2.3). Catalysed by phosphoglycerate kinase: A6E01_11015.
(3) 3-Phospho-D-glyceroyl phosphate => D-Glyceraldehyde 3-phosphate. D-Glyceraldehyde 3-phosphate + Orthophosphate + NAD+ <=> 3-Phospho-D-glyceroyl phosphate + NADH + H+ (R01061, EC 1.2.1.12). Catalysed by glyceraldehyde 3-phosphate dehydrogenase (phosphorylating): A6E01_08390.
(4) D-Glyceraldehyde 3-phosphate <=> Glycerone phosphate (R01015, EC 5.3.1.1). Catalysed by triosephosphate isomerase (TIM): A6E01_12120.
(5) D-Glyceraldehyde 3-phosphate + Glycerone phosphate => D-Fructose 1,6-bisphosphate. D-Fructose 1,6-bisphosphate <=> Glycerone phosphate + D-Glyceraldehyde 3-phosphate (R01068, EC 4.1.2.13). Catalysed by fructose-bisphosphate aldolase, class II: A6E01_11010.
(6) D-Fructose 1,6-bisphosphate => D-Fructose 6-phosphate. D-Fructose 1,6-bisphosphate + H2O <=> D-Fructose 6-phosphate + Orthophosphate (R00762, EC 3.1.3.11). Catalysed by fructose-1,6-bisphosphatase II: A6E01_09010, A6E01_12105; fructose-1,6-bisphosphatase I: A6E01_01475.
(7) D-Fructose 6-phosphate + D-Glyceraldehyde 3-phosphate <=> D-Erythrose 4-phosphate + D-Xylulose 5-phosphate (R01067, EC 2.2.1.1). Catalysed by transketolase: A6E01_11025, A6E01_11290.
(8) D-Erythrose 4-phosphate + Glycerone phosphate => Sedoheptulose 1,7-bisphosphate. Sedoheptulose 1,7-bisphosphate <=> Glycerone phosphate + D-Erythrose 4-phosphate (R01829, EC 4.1.2.13). Catalysed by fructose-bisphosphate aldolase, class II: A6E01_11010.
(9) From the product of step 7: D-Erythrose 4-phosphate + D-Fructose 6-phosphate => Sedoheptulose 7-phosphate + D-Glyceraldehyde 3-phosphate. Sedoheptulose 7-phosphate + D-Glyceraldehyde 3-phosphate <=> D-Erythrose 4-phosphate + D-Fructose 6-phosphate (R08575, EC 2.2.1.2). Catalysed by transaldolase: A6E01_11285, A6E01_14595.
(10) From the product of step 8: Sedoheptulose 1,7-bisphosphate => Sedoheptulose 7-phosphate. Reaction R01845. No gene is listed for this step.
(11) Sedoheptulose 7-phosphate + D-Glyceraldehyde 3-phosphate <=> D-Ribose 5-phosphate + D-Xylulose 5-phosphate (R01641, EC 2.2.1.1). Catalysed by transketolase: A6E01_11025, A6E01_11290.
(12) D-Ribose 5-phosphate => D-Ribulose 5-phosphate. Reaction R01056. No gene is listed for this step.
(13) From the product of step 11: D-Xylulose 5-phosphate => D-Ribulose 5-phosphate. D-Ribulose 5-phosphate <=> D-Xylulose 5-phosphate (R01529, EC 5.1.3.1). Catalysed by ribulose-phosphate 3-epimerase: A6E01_01110.
(14) D-Ribulose 5-phosphate => D-Ribulose 1,5-bisphosphate. ATP + D-Ribulose 5-phosphate <=> ADP + D-Ribulose 1,5-bisphosphate (R01523, EC 2.7.1.19). Catalysed by phosphoribulokinase: A6E01_01155.

[Further reactions]
* Oxaloacetate => Phosphoenolpyruvate. ATP + Oxaloacetate <=> ADP + Phosphoenolpyruvate + CO2 (R00341, EC 4.1.1.49). Catalysed by phosphoenolpyruvate carboxykinase (ATP): A6E01_00690.
* (S)-Malate <=> Pyruvate + CO2. (S)-Malate + NADP+ <=> Pyruvate + CO2 + NADPH + H+ (R00216, EC 1.1.1.40). Catalysed by malate dehydrogenase (oxaloacetate-decarboxylating)(NADP+): A6E01_00985.

[Other genes on the map]
* A6E01_10990: ribose 5-phosphate isomerase
* A6E01_09005: ribose 5-phosphate isomerase

This pathway is Carbon fixation in photosynthetic organisms - Vibrio breoganii.
KEGG pathway vbr00710
Class: Metabolism > Energy metabolism

[Modules complete in this genome]
* CAM (Crassulacean acid metabolism), dark (M00168)
